L-alanine degradation via dehydrogenase pathway in Actinomadura soli

Class: Amino-acid degradation. Proteins placed by automatic annotation (unreviewed entries).

Sub-pathway: NH(3) and pyruvate from L-alanine
Step 1 of 1: alanine dehydrogenase (EC 1.4.1.1). Genes: ald (ETD83_26860, A0A5C4J644)
  L-alanine + NAD(+) + H2O = pyruvate + NH4(+) + NADH + H(+) [RHEA:18405]
